Lipopolysaccharide biosynthesis in Novosphingobium lindaniclasticum LE124

Class: Bacterial outer membrane biogenesis. Proteins placed by automatic annotation (unreviewed entries).

Member: 3-deoxy-8-phosphooctulonate synthase (EC 2.5.1.55). Genes: kdsA (L284_05805, T0HNU0)
  D-arabinose 5-phosphate + phosphoenolpyruvate + H2O = 3-deoxy-alpha-D-manno-2-octulosonate-8-phosphate + phosphate [RHEA:14053]
